Protein lipoylation via endogenous pathway in Mesorhizobium prunaredense

Class: Protein modification. Proteins placed by automatic annotation (unreviewed entries).

Sub-pathway: protein N(6)-(lipoyl)lysine from octanoyl-[acyl-carrier-protein]
Step 1 of 2: lipoyl(octanoyl) transferase (EC 2.3.1.181). Genes: lipB (BQ8794_80006, A0A1R3VL96)
  octanoyl-[ACP] + L-lysyl-[protein] = N(6)-octanoyl-L-lysyl-[protein] + holo-[ACP] + H(+) [RHEA:17665]
Step 2 of 2: lipoyl synthase (EC 2.8.1.8). Genes: lipA (BQ8794_210078, A0A1R3V640)
  [[Fe-S] cluster scaffold protein carrying a second [4Fe-4S](2+) cluster] + N(6)-octanoyl-L-lysyl-[protein] + 2 oxidized [2Fe-2S]-[ferredoxin] + 2 S-adenosyl-L-methionine + 4 H(+) = [[Fe-S] cluster scaffold protein] + N(6)-[(R)-dihydrolipoyl]-L-lysyl-[protein] + 4 Fe(3+) + 2 hydrogen sulfide + 2 5'-deoxyadenosine + 2 L-methionine + 2 reduced [2Fe-2S]-[ferredoxin] [RHEA:16585]
